MapMan bin: Coenzyme metabolism > pyridoxalphosphate biosynthesis
Species: Citrus clementina
Database: MapMan bin assignment (PLAZA 5.0)
Identifier: 7.7
Parent bin: Coenzyme metabolism
Child terms with annotated genes: Coenzyme metabolism > pyridoxalphosphate biosynthesis > pyridoxal 5'-phosphate synthase complex (5); Coenzyme metabolism > pyridoxalphosphate biosynthesis > salvage biosynthetic pathway (1)

Coenzyme metabolism > pyridoxalphosphate biosynthesis > pyridoxal 5'-phosphate synthase complex (5):
LOC18033914, LOC18035405, LOC18036890, LOC18037825, LOC18038116

Coenzyme metabolism > pyridoxalphosphate biosynthesis > salvage biosynthetic pathway (1):
LOC18039709
